phytyl diphosphate biosynthesis in Mycobacterium farcinogenes
Subsystem of 1802.11 (emmamglass/ProbioticsAndWomensHealth), a genome-scale metabolic model of Mycobacterium farcinogenes. It holds 3 reactions and 2 genes.
The model file names no subsystems; reactions are grouped by the subsystem or pathway that their identifiers have in BiGG, VMH, KEGG or MetaCyc, so a group may be only a fragment of its pathway.
Identifiers like rpd:RPD_3745 are KEGG genes, often of other species, which seem to stand in for this genome's matching genes.

reaction | equation | compartment | EC | gene rule | PMID
rxn24354_c: RXN-7658 | NADPH + H+ + Geranylgeranyl diphosphate <=> Dihydrogeranylgeranyl diphosphate + NADP | cytosol | 1.3.1.- | rpd:RPD_3745 or bvr:BVIR_564 | -
rxn24355_c: RXN-7659 | NADPH + H+ + Dihydrogeranylgeranyl diphosphate <=> NADP + Tetrahydrogeranylgeranyl diphosphate | cytosol | 1.3.1.- | rpd:RPD_3745 or bvr:BVIR_564 | -
rxn24356_c: RXN-7660 | Tetrahydrogeranylgeranyl diphosphate + NADPH + H+ <=> NADP + Phytyl diphosphate | cytosol | 1.3.1.- | rpd:RPD_3745 or bvr:BVIR_564 | -